Pathway: Sulfur metabolism - Pontibacter korlensis
KEGG pathway pko00920
Organism: Pontibacter korlensis (Prokaryotes > Bacteria > Bacteroidota > Pontibacter)
The steps and any description are KEGG's general ones. This genome's genes are matched to them by orthology.
Class: Metabolism > Energy metabolism

## Assimilatory sulfate reduction, sulfate => H2S (module M00176, complete in this genome)
1. Sulfate <=> Adenylyl sulfate. ATP + Sulfate <=> Diphosphate + Adenylyl sulfate (R00529, EC 2.7.7.4). Catalysed by sulfate adenylyltransferase subunit 1: PKOR_12920; sulfate adenylyltransferase subunit 2: PKOR_12925.
2. Adenylyl sulfate => 3'-Phosphoadenylyl sulfate. ATP + Adenylyl sulfate <=> ADP + 3'-Phosphoadenylyl sulfate (R00509, EC 2.7.1.25). Catalysed by adenylylsulfate kinase: PKOR_20740.
3. 3'-Phosphoadenylyl sulfate => Sulfite. Thioredoxin + 3'-Phosphoadenylyl sulfate <=> Thioredoxin disulfide + Sulfite + Adenosine 3',5'-bisphosphate (R02021, EC 1.8.4.8). Catalysed by phosphoadenosine phosphosulfate reductase: PKOR_12930.
4. Sulfite <=> Hydrogen sulfide. Hydrogen sulfide + 6 Oxidized ferredoxin + 3 H2O <=> Sulfite + 6 Reduced ferredoxin + 6 H+ (R00859, EC 1.8.7.1). Catalysed by sulfite reductase (ferredoxin): PKOR_12895.

## Cysteine biosynthesis, serine => cysteine (module M00021, complete in this genome)
1. L-Serine => O-Acetyl-L-serine. L-Serine + Acetyl-CoA <=> O-Acetyl-L-serine + CoA (R00586, EC 2.3.1.30). Catalysed by serine O-acetyltransferase: PKOR_02410.
2. O-Acetyl-L-serine + Hydrogen sulfide => L-Cysteine. O-Acetyl-L-serine + Hydrogen sulfide <=> L-Cysteine + Acetate (R00897, EC 2.5.1.47). Catalysed by cysteine synthase: PKOR_02405.

## Further reactions
* 3'-Phosphoadenylyl sulfate => Adenylyl sulfate. 3'-Phosphoadenylyl sulfate + H2O <=> Adenylyl sulfate + Orthophosphate (R00508, EC 3.1.3.7). Catalysed by 3'(2'), 5'-bisphosphate nucleotidase: PKOR_20745; bifunctional oligoribonuclease and PAP phosphatase NrnA: PKOR_07895.
* O-Succinyl-L-homoserine + Hydrogen sulfide => Succinate + L-Homocysteine. O-Succinyl-L-homoserine + Hydrogen sulfide <=> L-Homocysteine + Succinate (R01288, EC 2.5.1.-). Catalysed by O-succinylhomoserine sulfhydrylase: PKOR_12910.
* Thiosulfate => Sulfite. Thiosulfate + Cyanide ion <=> Sulfite + Thiocyanate (R01931, EC 2.8.1.1). Catalysed by thiosulfate sulfurtransferase: PKOR_22305.
* L-Homoserine => O-Succinyl-L-homoserine. Succinyl-CoA + L-Homoserine <=> CoA + O-Succinyl-L-homoserine (R01777, EC 2.3.1.46). Catalysed by homoserine O-acetyltransferase/O-succinyltransferase: PKOR_12720.
* Dimethyl sulfone => Methanesulfonic acid. Dimethyl sulfone + 2 Reduced FMN + 2 Oxygen <=> Methanesulfonic acid + Formaldehyde + 2 FMN + 2 H2O (R10203, EC 1.14.14.35). Catalysed by dimethylsulfone monooxygenase: PKOR_14015.

## Modules complete in this genome
* Cysteine biosynthesis, serine => cysteine (M00021)
* Assimilatory sulfate reduction, sulfate => H2S (M00176)
